DNA damage response > homologous recombination repair (HR) > Smc5-Smc6 complex > NSE2-SMC5-SMC6 subcomplex > component SMC6
Triticum turgidum, MapMan bin assignment (PLAZA 5.0)

Identifier: 14.3.6.1.2
Parent bin: DNA damage response > homologous recombination repair (HR) > Smc5-Smc6 complex > NSE2-SMC5-SMC6 subcomplex

Genes assigned to this bin (3):
- TRITD5Av1G121250
- TRITD5Bv1G100080
- TRITD6Bv1G016070
